RBMXL1: predicted functional interactions
Reactome functional interaction network. Organism: Homo sapiens.

RBMXL1 has a predicted functional interaction (classifier score) with HNRNPC (0.88), RALY (0.92), RBM47 (0.92), RBMX (0.94), SFPQ (0.92), SNRNP70 (0.88), SRSF1 (0.95), SRSF3 (0.95), SRSF4 (0.92), SRSF7 (0.92), SYNCRIP (0.88), YBX1 (0.92).